L-isoleucine biosynthesis in Paludibacterium denitrificans

Class: Amino-acid biosynthesis. Proteins placed by automatic annotation (unreviewed entries).

Sub-pathway: L-isoleucine from 2-oxobutanoate
Step 2 of 4: ketol-acid reductoisomerase (NADP(+)) (EC 1.1.1.86); ketol-acid reductoisomerase [NAD(P)(+)] (EC 1.1.1.383). Genes: ilvC (GKE73_08975, A0A844GD68)
  (2R)-2,3-dihydroxy-3-methylbutanoate + NADP(+) = (2S)-2-acetolactate + NADPH + H(+) [RHEA:22068]
  (2R,3R)-2,3-dihydroxy-3-methylpentanoate + NADP(+) = (S)-2-ethyl-2-hydroxy-3-oxobutanoate + NADPH + H(+) [RHEA:13493]
